A KEGG organism pathway
Organism: Microbulbifer spongiae (Prokaryotes > Bacteria > other Gammaproteobacteria > Microbulbifer)
The steps and any description are KEGG's general ones. This genome's genes are matched to them by orthology.
Only part of this genome's gene assignments is listed here.

## Reaction sequence 1 (genes listed for only part of it)
Step 1: Acetyl-[acyl-carrier protein] + Malonyl-[acyl-carrier protein] => Acetoacetyl-[acp]. Reaction R04355.
Step 2: Acetoacetyl-[acp] <=> (3R)-3-Hydroxybutanoyl-[acyl-carrier protein]. (3R)-3-Hydroxybutanoyl-[acyl-carrier protein] + NADP+ <=> Acetoacetyl-[acp] + NADPH + H+ (R04533, EC 1.1.1.100). Catalysed by 3-oxoacyl-[acyl-carrier protein] reductase: fabG (M8T91_00495), fabG (M8T91_11285).
Step 3: (3R)-3-Hydroxybutanoyl-[acyl-carrier protein] <=> But-2-enoyl-[acyl-carrier protein]. (3R)-3-Hydroxybutanoyl-[acyl-carrier protein] <=> But-2-enoyl-[acyl-carrier protein] + H2O (R04428, EC 4.2.1.59). Catalysed by 3-hydroxyacyl-[acyl-carrier protein] dehydratase / trans-2-decenoyl-[acyl-carrier protein] isomerase: fabA (M8T91_15755); 3-hydroxyacyl-[acyl-carrier-protein] dehydratase: fabZ (M8T91_07345).
Step 4: But-2-enoyl-[acyl-carrier protein] <=> Butyryl-[acp]. Reaction R04429 or R04430.
Step 5: Butyryl-[acp] + Malonyl-[acyl-carrier protein] => 3-Oxohexanoyl-[acp]. Reaction R04952.
Step 6: 3-Oxohexanoyl-[acp] <=> (3R)-3-Hydroxyhexanoyl-[acyl-carrier protein]. (3R)-3-Hydroxyhexanoyl-[acyl-carrier protein] + NADP+ <=> 3-Oxohexanoyl-[acp] + NADPH + H+ (R04953, EC 1.1.1.100). Catalysed by 3-oxoacyl-[acyl-carrier protein] reductase: fabG.
Step 7: (3R)-3-Hydroxyhexanoyl-[acyl-carrier protein] <=> trans-Hex-2-enoyl-[acp]. (3R)-3-Hydroxyhexanoyl-[acyl-carrier protein] <=> trans-Hex-2-enoyl-[acp] + H2O (R04954, EC 4.2.1.59). Catalysed by 3-hydroxyacyl-[acyl-carrier protein] dehydratase / trans-2-decenoyl-[acyl-carrier protein] isomerase: fabA; 3-hydroxyacyl-[acyl-carrier-protein] dehydratase: fabZ.
Step 8: trans-Hex-2-enoyl-[acp] <=> Hexanoyl-[acp]. Reaction R04955 or R04956.
Step 9: Hexanoyl-[acp] + Malonyl-[acyl-carrier protein] => 3-Oxooctanoyl-[acp]. Reaction R04957.
Step 10: 3-Oxooctanoyl-[acp] <=> (3R)-3-Hydroxyoctanoyl-[acyl-carrier protein]. (3R)-3-Hydroxyoctanoyl-[acyl-carrier protein] + NADP+ <=> 3-Oxooctanoyl-[acp] + NADPH + H+ (R04536, EC 1.1.1.100). Catalysed by 3-oxoacyl-[acyl-carrier protein] reductase: fabG.
Step 11: (3R)-3-Hydroxyoctanoyl-[acyl-carrier protein] <=> trans-Oct-2-enoyl-[acp]. (3R)-3-Hydroxyoctanoyl-[acyl-carrier protein] <=> trans-Oct-2-enoyl-[acp] + H2O (R04537, EC 4.2.1.59). Catalysed by 3-hydroxyacyl-[acyl-carrier protein] dehydratase / trans-2-decenoyl-[acyl-carrier protein] isomerase: fabA; 3-hydroxyacyl-[acyl-carrier-protein] dehydratase: fabZ.
Step 12: trans-Oct-2-enoyl-[acp] <=> Octanoyl-[acp]. Reaction R04958 or R04959.
Step 13: Octanoyl-[acp] + Malonyl-[acyl-carrier protein] => 3-Oxodecanoyl-[acp]. Reaction R04960.
Step 14: 3-Oxodecanoyl-[acp] <=> (3R)-3-Hydroxydecanoyl-[acyl-carrier protein]. (3R)-3-Hydroxydecanoyl-[acyl-carrier protein] + NADP+ <=> 3-Oxodecanoyl-[acp] + NADPH (R04534, EC 1.1.1.100). Catalysed by 3-oxoacyl-[acyl-carrier protein] reductase: fabG.
Step 15: (3R)-3-Hydroxydecanoyl-[acyl-carrier protein] <=> trans-Dec-2-enoyl-[acp]. (3R)-3-Hydroxydecanoyl-[acyl-carrier protein] <=> trans-Dec-2-enoyl-[acp] + H2O (R04535, EC 4.2.1.59). Catalysed by 3-hydroxyacyl-[acyl-carrier protein] dehydratase / trans-2-decenoyl-[acyl-carrier protein] isomerase: fabA; 3-hydroxyacyl-[acyl-carrier-protein] dehydratase: fabZ.
Step 16: trans-Dec-2-enoyl-[acp] <=> Decanoyl-[acp]. Reaction R04961 or R04962.
Step 17: Decanoyl-[acp] + Malonyl-[acyl-carrier protein] => 3-Oxododecanoyl-[acp]. Reaction R04963.
Step 18: 3-Oxododecanoyl-[acp] <=> (3R)-3-Hydroxydodecanoyl-[acyl-carrier protein]. (3R)-3-Hydroxydodecanoyl-[acyl-carrier protein] + NADP+ <=> 3-Oxododecanoyl-[acp] + NADPH + H+ (R04964, EC 1.1.1.100). Catalysed by 3-oxoacyl-[acyl-carrier protein] reductase: fabG.
Step 19: (3R)-3-Hydroxydodecanoyl-[acyl-carrier protein] <=> trans-Dodec-2-enoyl-[acp]. (3R)-3-Hydroxydodecanoyl-[acyl-carrier protein] <=> trans-Dodec-2-enoyl-[acp] + H2O (R04965, EC 4.2.1.59). Catalysed by 3-hydroxyacyl-[acyl-carrier protein] dehydratase / trans-2-decenoyl-[acyl-carrier protein] isomerase: fabA; 3-hydroxyacyl-[acyl-carrier-protein] dehydratase: fabZ.
Step 20: trans-Dodec-2-enoyl-[acp] <=> Dodecanoyl-[acyl-carrier protein]. Reaction R04724 or R04725.
Step 21: Dodecanoyl-[acyl-carrier protein] + Malonyl-[acyl-carrier protein] => 3-Oxotetradecanoyl-[acp]. Reaction R04726.
Step 22: 3-Oxotetradecanoyl-[acp] <=> (3R)-3-Hydroxytetradecanoyl-[acyl-carrier protein]. (3R)-3-Hydroxytetradecanoyl-[acyl-carrier protein] + NADP+ <=> 3-Oxotetradecanoyl-[acp] + NADPH + H+ (R04566, EC 1.1.1.100). Catalysed by 3-oxoacyl-[acyl-carrier protein] reductase: fabG.
Step 23: (3R)-3-Hydroxytetradecanoyl-[acyl-carrier protein] <=> trans-Tetradec-2-enoyl-[acp]. (3R)-3-Hydroxytetradecanoyl-[acyl-carrier protein] <=> trans-Tetradec-2-enoyl-[acp] + H2O (R04568, EC 4.2.1.59). Catalysed by 3-hydroxyacyl-[acyl-carrier protein] dehydratase / trans-2-decenoyl-[acyl-carrier protein] isomerase: fabA; 3-hydroxyacyl-[acyl-carrier-protein] dehydratase: fabZ.
Step 24: trans-Tetradec-2-enoyl-[acp] <=> Tetradecanoyl-[acp]. Reaction R04966 or R04967.
Step 25: Tetradecanoyl-[acp] + Malonyl-[acyl-carrier protein] => 3-Oxohexadecanoyl-[acp]. Reaction R04968.
Step 26: 3-Oxohexadecanoyl-[acp] <=> (3R)-3-Hydroxypalmitoyl-[acyl-carrier protein]. (3R)-3-Hydroxypalmitoyl-[acyl-carrier protein] + NADP+ <=> 3-Oxohexadecanoyl-[acp] + NADPH + H+ (R04543, EC 1.1.1.100). Catalysed by 3-oxoacyl-[acyl-carrier protein] reductase: fabG.
Step 27: (3R)-3-Hydroxypalmitoyl-[acyl-carrier protein] <=> trans-Hexadec-2-enoyl-[acp]. (3R)-3-Hydroxypalmitoyl-[acyl-carrier protein] <=> trans-Hexadec-2-enoyl-[acp] + H2O (R04544, EC 4.2.1.59). Catalysed by 3-hydroxyacyl-[acyl-carrier protein] dehydratase / trans-2-decenoyl-[acyl-carrier protein] isomerase: fabA; 3-hydroxyacyl-[acyl-carrier-protein] dehydratase: fabZ.
Step 28: trans-Hexadec-2-enoyl-[acp] <=> Hexadecanoyl-[acp]. Reaction R04969 or R04970.

## Further reactions
- Acetyl-CoA <=> Malonyl-CoA. ATP + Acetyl-CoA + HCO3- <=> ADP + Orthophosphate + Malonyl-CoA (R00742, EC 6.4.1.2). Catalysed by acetyl-CoA carboxylase, biotin carboxylase subunit: accC (M8T91_16255); acetyl-CoA carboxylase carboxyl transferase subunit beta: accD (M8T91_05115); acetyl-CoA carboxylase biotin carboxyl carrier protein: accB (M8T91_16250).
- Malonyl-CoA => Malonyl-[acyl-carrier protein]. Malonyl-CoA + Acyl-carrier protein <=> CoA + Malonyl-[acyl-carrier protein] (R01626, EC 2.3.1.39). Catalysed by [acyl-carrier-protein] S-malonyltransferase: fabD (M8T91_11290).
- 3-Oxoacyl-[acyl-carrier protein] <=> (3R)-3-Hydroxyacyl-[acyl-carrier protein]. (3R)-3-Hydroxyacyl-[acyl-carrier protein] + NADP+ <=> 3-Oxoacyl-[acyl-carrier protein] + NADPH + H+ (R02767, EC 1.1.1.100). Catalysed by 3-oxoacyl-[acyl-carrier protein] reductase: fabG.
- (3R)-3-Hydroxyacyl-[acyl-carrier protein] <=> trans-2,3-Dehydroacyl-[acyl-carrier protein]. (3R)-3-Hydroxyacyl-[acyl-carrier protein] <=> trans-2,3-Dehydroacyl-[acyl-carrier protein] + H2O (R10208, EC 4.2.1.59). Catalysed by 3-hydroxyacyl-[acyl-carrier protein] dehydratase / trans-2-decenoyl-[acyl-carrier protein] isomerase: fabA; 3-hydroxyacyl-[acyl-carrier-protein] dehydratase: fabZ.
- 3-Oxostearoyl-[acp] <=> (3R)-3-Hydroxyoctadecanoyl-[acyl-carrier protein]. 3-Oxostearoyl-[acp] + NADPH + H+ <=> (3R)-3-Hydroxyoctadecanoyl-[acyl-carrier protein] + NADP+ (R07763, EC 1.1.1.100). Catalysed by 3-oxoacyl-[acyl-carrier protein] reductase: fabG.
- (3R)-3-Hydroxyoctadecanoyl-[acyl-carrier protein] <=> (2E)-Octadecenoyl-[acp]. (3R)-3-Hydroxyoctadecanoyl-[acyl-carrier protein] <=> (2E)-Octadecenoyl-[acp] + H2O (R07764, EC 2.3.1.-, 4.2.1.-). Catalysed by 3-hydroxyacyl-[acyl-carrier-protein] dehydratase: fabZ.
- trans-Dec-2-enoyl-[acp] <=> cis-Dec-3-enoyl-[acp] (R07639, EC 5.3.3.14). Catalysed by 3-hydroxyacyl-[acyl-carrier protein] dehydratase / trans-2-decenoyl-[acyl-carrier protein] isomerase: fabA.

The pathway described above: Fatty acid biosynthesis - Microbulbifer spongiae
KEGG pathway mspn00061
Class: Metabolism > Lipid metabolism

## Modules complete in this genome
- Fatty acid biosynthesis, elongation (M00083)
